A KEGG organism pathway
Organism: Pyxicephalus adspersus (African bullfrog) (Eukaryotes > Animals > Amphibians > Anura)
Genes are placed on KEGG's reference pathway by orthology. The organism may not use every step.
Only part of this genome's gene assignments is listed here.

[Reaction sequence 1]
Step 1: Uracil <=> 5,6-Dihydrouracil. 5,6-Dihydrouracil + NADP+ <=> Uracil + NADPH + H+ (R00978, EC 1.3.1.2). Catalysed by dihydropyrimidine dehydrogenase (NADP+): DPYD (140336615).
Step 2: 5,6-Dihydrouracil <=> 3-Ureidopropionate. 5,6-Dihydrouracil + H2O <=> 3-Ureidopropionate (R02269, EC 3.5.2.2). Catalysed by dihydropyrimidinase: DPYS (140330561).
Step 3: 3-Ureidopropionate => beta-Alanine. 3-Ureidopropionate + H2O <=> beta-Alanine + CO2 + Ammonia (R00905, EC 3.5.1.6). Catalysed by beta-ureidopropionase: UPB1 (140333705).
Step 4: New starting compound: Thymine <=> (R)-5,6-Dihydrothymine. (R)-5,6-Dihydrothymine + NADP+ <=> Thymine + NADPH + H+ (R01415, EC 1.3.1.2). Catalysed by dihydropyrimidine dehydrogenase (NADP+): DPYD.
Step 5: (R)-5,6-Dihydrothymine <=> (R)-3-Ureidoisobutyrate. (R)-5,6-Dihydrothymine + H2O <=> (R)-3-Ureidoisobutyrate (R03055, EC 3.5.2.2). Catalysed by dihydropyrimidinase: DPYS.
Step 6: (R)-3-Ureidoisobutyrate => (R)-3-Amino-2-methylpropanoate. (R)-3-Ureidoisobutyrate + H2O <=> (R)-3-Amino-2-methylpropanoate + CO2 + Ammonia (R04666, EC 3.5.1.6). Catalysed by beta-ureidopropionase: UPB1.

[Reaction sequence 2]
Step 1: UMP <=> UDP. ATP + UMP <=> ADP + UDP (R00158, EC 2.7.4.14). Catalysed by UMP-CMP kinase: 140321434, CMPK1 (140337169).
Step 2: UDP <=> UTP. ATP + UDP <=> ADP + UTP (R00156, EC 2.7.4.6). Catalysed by nucleoside-diphosphate kinase: NME6 (140324265), 140334920, NME4 (140335166), NME3 (140335227), NME7 (140341128).
Step 3: UTP => CTP. ATP + UTP + Ammonia <=> ADP + Orthophosphate + CTP (R00571, EC 6.3.4.2). Catalysed by CTP synthase: 140329303, CTPS2 (140344201). Alternatively: ATP + UTP + L-Glutamine + H2O <=> ADP + Orthophosphate + CTP + L-Glutamate (R00573, EC 6.3.4.2). Catalysed by CTP synthase: 140329303, CTPS2.
Step 4: CTP <=> CDP. ATP + CDP <=> ADP + CTP (R00570, EC 2.7.4.6). Catalysed by nucleoside-diphosphate kinase: NME6, 140334920, NME4, NME3, NME7.

[Reaction sequence 3 (genes listed for only part of it)]
Step 1: UDP => dUDP. dUDP + Thioredoxin disulfide + H2O <=> Thioredoxin + UDP (R02018, EC 1.17.4.1). Catalysed by ribonucleoside-diphosphate reductase subunit M1: RRM1 (140323166); ribonucleoside-diphosphate reductase subunit M2: RRM2 (140328161), RRM2B (140330580).
Step 2: dUDP <=> dUTP. ATP + dUDP <=> ADP + dUTP (R02331, EC 2.7.4.6). Catalysed by nucleoside-diphosphate kinase: NME6, 140334920, NME4, NME3, NME7.
Step 3: dUTP => dUMP. dUTP + H2O <=> dUMP + Diphosphate (R02100, EC 3.6.1.23). Catalysed by dUTP diphosphatase: DUT (140324480).
Step 4: dUMP => dTMP. Reaction R02101 or R06613.
Step 5: dTMP => dTDP. ATP + dTMP <=> ADP + dTDP (R02094, EC 2.7.4.9). Catalysed by dTMP kinase: DTYMK (140328314).
Step 6: dTDP <=> dTTP. ATP + dTDP <=> ADP + dTTP (R02093, EC 2.7.4.6). Catalysed by nucleoside-diphosphate kinase: NME6, 140334920, NME4, NME3, NME7.

[Reaction sequence 4]
Step 1: ADP => dADP. dADP + Thioredoxin disulfide + H2O <=> Thioredoxin + ADP (R02017, EC 1.17.4.1). Catalysed by ribonucleoside-diphosphate reductase subunit M1: RRM1; ribonucleoside-diphosphate reductase subunit M2: RRM2, RRM2B.
Step 2: dADP => dATP. ATP + dADP <=> ADP + dATP (R01137, EC 2.7.4.6). Catalysed by nucleoside-diphosphate kinase: NME6, 140334920, NME4, NME3, NME7.
Step 3: New starting compound: GDP => dGDP. dGDP + Thioredoxin disulfide + H2O <=> GDP + Thioredoxin (R02019, EC 1.17.4.1). Catalysed by ribonucleoside-diphosphate reductase subunit M1: RRM1; ribonucleoside-diphosphate reductase subunit M2: RRM2, RRM2B.
Step 4: dGDP => dGTP. ATP + dGDP <=> ADP + dGTP (R01857, EC 2.7.4.6). Catalysed by nucleoside-diphosphate kinase: NME6, 140334920, NME4, NME3, NME7.
Step 5: New starting compound: CDP => dCDP. dCDP + Thioredoxin disulfide + H2O <=> Thioredoxin + CDP (R02024, EC 1.17.4.1). Catalysed by ribonucleoside-diphosphate reductase subunit M1: RRM1; ribonucleoside-diphosphate reductase subunit M2: RRM2, RRM2B.
Step 6: dCDP <=> dCTP. ATP + dCDP <=> ADP + dCTP (R02326, EC 2.7.4.6). Catalysed by nucleoside-diphosphate kinase: NME6, 140334920, NME4, NME3, NME7.
Step 7: New starting compound: UDP => dUDP. Reaction R02018 (RRM1, RRM2, RRM2B), as in step 1 of reaction sequence 3.
Step 8: dUDP <=> dUTP. Reaction R02331 (NME6, 140334920, NME4, NME3, NME7), as in step 2 of reaction sequence 3.

[Reaction sequence 5]
Step 1: L-Glutamine => Carbamoyl phosphate. 2 ATP + L-Glutamine + HCO3- + H2O <=> 2 ADP + Orthophosphate + L-Glutamate + Carbamoyl phosphate (R00575, EC 6.3.5.5). Catalysed by carbamoyl-phosphate synthase / aspartate carbamoyltransferase / dihydroorotase: CAD (140328718).
Step 2: Carbamoyl phosphate => N-Carbamoyl-L-aspartate. Carbamoyl phosphate + L-Aspartate <=> Orthophosphate + N-Carbamoyl-L-aspartate (R01397, EC 2.1.3.2). Catalysed by carbamoyl-phosphate synthase / aspartate carbamoyltransferase / dihydroorotase: CAD.
Step 3: N-Carbamoyl-L-aspartate <=> (S)-Dihydroorotate. (S)-Dihydroorotate + H2O <=> N-Carbamoyl-L-aspartate (R01993, EC 3.5.2.3). Catalysed by carbamoyl-phosphate synthase / aspartate carbamoyltransferase / dihydroorotase: CAD.
Step 4: (S)-Dihydroorotate <=> Orotate. (S)-Dihydroorotate + Quinone <=> Orotate + Hydroquinone (R01868, EC 1.3.5.2). Catalysed by dihydroorotate dehydrogenase: DHODH (140338363).
Step 5: Orotate + 5-Phospho-alpha-D-ribose 1-diphosphate <=> Orotidine 5'-phosphate. Orotidine 5'-phosphate + Diphosphate <=> Orotate + 5-Phospho-alpha-D-ribose 1-diphosphate (R01870, EC 2.4.2.10). Catalysed by uridine monophosphate synthetase: UMPS (140335200).
Step 6: Orotidine 5'-phosphate => UMP. Orotidine 5'-phosphate <=> UMP + CO2 (R00965, EC 4.1.1.23). Catalysed by uridine monophosphate synthetase: UMPS.

[Further reactions]
- UMP => Uridine. UMP + H2O <=> Uridine + Orthophosphate (R00963, EC 3.1.3.5). Catalysed by 5'-nucleotidase: 140324818, NT5C1B (140328135), NT5M (140335059), NT5C1A (140335106), NT5C2 (140339191); 5'-nucleotidase: NT5E (140328771).
- Uridine => UMP. ATP + Uridine <=> ADP + UMP (R00964, EC 2.7.1.48). Catalysed by uridine kinase: UCK1 (140343392).
- Uracil <=> Pseudouridine 5'-phosphate. Uracil + D-Ribose 5-phosphate <=> Pseudouridine 5'-phosphate + H2O (R01055, EC 4.2.1.70). Catalysed by pseudouridylate synthase / pseudouridine kinase: 140323285.
- Uridine => UMP. UTP + Uridine <=> UDP + UMP (R00967). Catalysed by uridine kinase: UCK1.
- Uridine => UMP. GTP + Uridine <=> GDP + UMP (R00968, EC 2.7.1.48). Catalysed by uridine kinase: UCK1.
- Uridine => UMP. ITP + Uridine <=> IDP + UMP (R00970). Catalysed by uridine kinase: UCK1.
- Uridine <=> Uracil. Uridine + Orthophosphate <=> Uracil + alpha-D-Ribose 1-phosphate (R01876, EC 2.4.2.3). Catalysed by uridine phosphorylase: UPP1 (140331245), UPP2 (140335524).
- Uridine => UMP. dGTP + Uridine <=> dGDP + UMP (R01880). Catalysed by uridine kinase: UCK1.
- Uridine => UMP. dTTP + Uridine <=> dTDP + UMP (R02097). Catalysed by uridine kinase: UCK1.
- Uridine => UMP. dCTP + Uridine <=> dCDP + UMP (R02327). Catalysed by uridine kinase: UCK1.
- Uridine => UMP. dUTP + Uridine <=> dUDP + UMP (R02332). Catalysed by uridine kinase: UCK1.
- UDP => UMP. UDP + H2O <=> UMP + Orthophosphate (R00155, EC 3.6.1.5, 3.6.1.6). Catalysed by apyrase: ENTPD3 (140331365), ENTPD1 (140338824), ENTPD8 (140344281); ectonucleoside triphosphate diphosphohydrolase 5/6: ENTPD6 (140329262), ENTPD5 (140342179); soluble calcium-activated nucleotidase 1: CANT1 (140325497); ectonucleoside triphosphate diphosphohydrolase 4: ENTPD4 (140324787).
- dUMP => dUDP. ATP + dUMP <=> ADP + dUDP (R02098, EC 2.7.4.9). Catalysed by dTMP kinase: DTYMK.
- dUMP => Deoxyuridine. dUMP + H2O <=> Deoxyuridine + Orthophosphate (R02102, EC 3.1.3.5, 3.1.3.89). Catalysed by 5'-nucleotidase: 140324818, NT5C1B, NT5M, NT5C1A, NT5C2; 5'-deoxynucleotidase: HDDC2 (140328925); 5'-nucleotidase: NT5E.
- Deoxyuridine => dUMP. ATP + Deoxyuridine <=> ADP + dUMP (R02099, EC 2.7.1.21). Catalysed by thymidine kinase: TK1 (140325361), TK2 (140338442).
- Deoxyuridine <=> Uracil. Deoxyuridine + Orthophosphate <=> Uracil + 2-Deoxy-D-ribose 1-phosphate (R02484, EC 2.4.2.3, 2.4.2.4). Catalysed by uridine phosphorylase: UPP1, UPP2; thymidine phosphorylase: TYMP (140324262).
- dTMP => Thymidine. dTMP + H2O <=> Thymidine + Orthophosphate (R01569, EC 3.1.3.5, 3.1.3.89). Catalysed by 5'-nucleotidase: 140324818, NT5C1B, NT5M, NT5C1A, NT5C2; 5'-deoxynucleotidase: HDDC2; 5'-nucleotidase: NT5E.
- Thymidine => dTMP. ATP + Thymidine <=> ADP + dTMP (R01567, EC 2.7.1.21). Catalysed by thymidine kinase: TK1, TK2.
- Thymidine <=> Thymine + 2-Deoxy-D-ribose 1-phosphate. Thymidine + Orthophosphate <=> Thymine + 2-Deoxy-D-ribose 1-phosphate (R01570, EC 2.4.2.4). Catalysed by thymidine phosphorylase: TYMP.
- dTDP => dTMP. dTDP + H2O <=> dTMP + Orthophosphate (R02092, EC 3.6.1.5). Catalysed by apyrase: ENTPD3, ENTPD1, ENTPD8.
- dTTP => dTDP. dTTP + H2O <=> dTDP + Orthophosphate (R02095, EC 3.6.1.5). Catalysed by apyrase: ENTPD3, ENTPD1, ENTPD8.
- dTTP => dTMP. dTTP + H2O <=> dTMP + Diphosphate (R11323, EC 3.6.1.9, 3.6.1.-). Catalysed by ectonucleotide pyrophosphatase/phosphodiesterase family member 1/3: ENPP3 (140328952), 140328954; putative bifunctional nucleoside triphosphate pyrophosphatase / methyltransferase: ASMTL (140341775).
- UTP => UDP. UTP + H2O <=> UDP + Orthophosphate (R00159, EC 3.6.1.5). Catalysed by apyrase: ENTPD3, ENTPD1, ENTPD8.
- UTP => UMP. UTP + H2O <=> UMP + Diphosphate (R00662, EC 3.6.1.9, 3.6.1.-). Catalysed by ectonucleotide pyrophosphatase/phosphodiesterase family member 1/3: ENPP3, 140328954; putative bifunctional nucleoside triphosphate pyrophosphatase / methyltransferase: ASMTL.
- CTP => CMP. CTP + H2O <=> CMP + Diphosphate (R00515, EC 3.6.1.9, 3.6.1.-). Catalysed by ectonucleotide pyrophosphatase/phosphodiesterase family member 1/3: ENPP3, 140328954; putative bifunctional nucleoside triphosphate pyrophosphatase / methyltransferase: ASMTL.
- Cytidine => CMP. ATP + Cytidine <=> ADP + CMP (R00513, EC 2.7.1.48). Catalysed by uridine kinase: UCK1.
- CMP => Cytidine. CMP + H2O <=> Cytidine + Orthophosphate (R00511, EC 3.1.3.5). Catalysed by 5'-nucleotidase: 140324818, NT5C1B, NT5M, NT5C1A, NT5C2; 5'-nucleotidase: NT5E.
- Cytidine => CMP. UTP + Cytidine <=> UDP + CMP (R00516). Catalysed by uridine kinase: UCK1.
- CMP <=> CDP. ATP + CMP <=> ADP + CDP (R00512, EC 2.7.4.14). Catalysed by UMP-CMP kinase: 140321434, CMPK1.
- CDP => CMP. CDP + H2O <=> CMP + Orthophosphate (R00514, EC 3.6.1.5). Catalysed by apyrase: ENTPD3, ENTPD1, ENTPD8.
- dCMP => dUMP. dCMP + H2O <=> dUMP + Ammonia (R01663, EC 3.5.4.12). Catalysed by dCMP deaminase: DCTD (140326997).
- dCMP => Deoxycytidine. dCMP + H2O <=> Deoxycytidine + Orthophosphate (R01664, EC 3.1.3.5, 3.1.3.89). Catalysed by 5'-nucleotidase: 140324818, NT5C1B, NT5M, NT5C1A, NT5C2; 5'-deoxynucleotidase: HDDC2; 5'-nucleotidase: NT5E.
- Deoxycytidine => dCMP. ATP + Deoxycytidine <=> ADP + dCMP (R01666, EC 2.7.1.74). Catalysed by deoxycitidine/deoxyadenosine/deoxyguanosine kinase: 140323576, DCK (140326612).
- dCMP <=> dCDP. ATP + dCMP <=> ADP + dCDP (R01665, EC 2.7.4.14). Catalysed by UMP-CMP kinase: 140321434, CMPK1.
- 2'-Deoxy-5-hydroxymethylcytidine-5'-diphosphate => 2'-Deoxy-5-hydroxymethylcytidine-5'-triphosphate. 2'-Deoxy-5-hydroxymethylcytidine-5'-diphosphate + ATP <=> 2'-Deoxy-5-hydroxymethylcytidine-5'-triphosphate + ADP (R00139, EC 2.7.4.6). Catalysed by nucleoside-diphosphate kinase: NME6, 140334920, NME4, NME3, NME7.
- Deoxycytidine => Deoxyuridine. Deoxycytidine + H2O <=> Deoxyuridine + Ammonia (R02485, EC 3.5.4.5). Catalysed by cytidine deaminase: CDA (140340709).
- Cytidine => CMP. GTP + Cytidine <=> GDP + CMP (R00517, EC 2.7.1.48). Catalysed by uridine kinase: UCK1.
- Cytidine => CMP. dATP + Cytidine <=> dADP + CMP (R01548). Catalysed by uridine kinase: UCK1.
- Cytidine => Uridine. Cytidine + H2O <=> Uridine + Ammonia (R01878, EC 3.5.4.5). Catalysed by cytidine deaminase: CDA.
- Cytidine => CMP. dGTP + Cytidine <=> dGDP + CMP (R02091). Catalysed by uridine kinase: UCK1.
- Cytidine => CMP. dCTP + Cytidine <=> dCDP + CMP (R02371). Catalysed by uridine kinase: UCK1.
- Cytidine => CMP. dUTP + Cytidine <=> dUDP + CMP (R02372). Catalysed by uridine kinase: UCK1.
- CTP => CDP. CTP + H2O <=> CDP + Orthophosphate (R00569, EC 3.6.1.5). Catalysed by apyrase: ENTPD3, ENTPD1, ENTPD8.
- P1,P4-Bis(5'-uridyl) tetraphosphate => UTP. P1,P4-Bis(5'-uridyl) tetraphosphate + H2O <=> UTP + UMP (R00969, EC 3.6.1.17). Catalysed by bis(5'-nucleosidyl)-tetraphosphatase: NUDT2 (140332296).
- Pseudouridine => Pseudouridine 5'-phosphate. ATP + Pseudouridine <=> ADP + Pseudouridine 5'-phosphate (R03315, EC 2.7.1.83). Catalysed by pseudouridylate synthase / pseudouridine kinase: 140323285.

The pathway described above: Pyrimidine metabolism - Pyxicephalus adspersus (African bullfrog)
KEGG pathway pads00240
Class: Metabolism > Nucleotide metabolism

[Modules complete in this genome]
- Pyrimidine degradation, uracil => beta-alanine, thymine => 3-aminoisobutanoate (M00046)
- Pyrimidine ribonucleotide biosynthesis, UMP => UDP/UTP,CDP/CTP (M00052)
- Deoxyribonucleotide biosynthesis, ADP/GDP/CDP/UDP => dATP/dGTP/dCTP/dUTP (M00053)
- Pyrimidine deoxyribonucleotide biosynthesis, UDP => dTTP (M00938)
